Polypeptide chain elongation in Adhaeribacter rhizoryzae

Class: Protein biosynthesis. Proteins placed by automatic annotation (unreviewed entries).

Other members. Genes: efp (F0145_05370, A0A5M6DPM5)
